Pathway: Other glycan degradation - Limosilactobacillus oris
KEGG pathway lor00511
Organism: Limosilactobacillus oris (Prokaryotes > Bacteria > Bacilli > Limosilactobacillus)
Projected from a reference pathway through KEGG orthologs, so not all of it need apply to this organism.
Class: Metabolism > Glycan biosynthesis and metabolism

## Genes
* AYI71_08025: beta-galactosidase [K01190; EC 3.2.1.23]
* AYI71_08030: beta-galactosidase [K01190; EC 3.2.1.23]
